Organism: Neophocaena asiaeorientalis asiaeorientalis. Proteins placed by automatic annotation (unreviewed entries).

Sub-pathway: acetoacetate from (S)-3-hydroxy-3-methylglutaryl-CoA
Step 1 of 1: hydroxymethylglutaryl-CoA lyase (EC 4.1.3.4). Genes: HMGCLL1 (A0A341C6P0), HMGCL (A0A341D6S0)
  (3S)-3-hydroxy-3-methylglutaryl-CoA = acetoacetate + acetyl-CoA [RHEA:24404]

Pathway: (S)-3-hydroxy-3-methylglutaryl-CoA degradation (metabolic intermediate metabolism) in Neophocaena asiaeorientalis asiaeorientalis.
